S-adenosyl-L-methionine biosynthesis in Acer yangbiense

Class: Amino-acid biosynthesis. Proteins placed by automatic annotation (unreviewed entries).

Sub-pathway: S-adenosyl-L-methionine from L-methionine
Step 1 of 1: methionine adenosyltransferase (EC 2.5.1.6). Genes: EZV62_016280 (A0A5C7HN30), EZV62_010215 (A0A5C7I1P6), EZV62_000057 (A0A5C7IQV7)
  L-methionine + ATP + H2O = S-adenosyl-L-methionine + phosphate + diphosphate [RHEA:21080]

Not placed at a step:
Other members. Genes: EZV62_000056 (A0A5C7IQ15), EZV62_002366 (A0A5C7IWX7)
